L-proline degradation into L-glutamate in Polysphondylium violaceum

Class: Amino-acid degradation. Proteins placed by automatic annotation (unreviewed entries).

Sub-pathway: L-glutamate from L-proline
Step 2 of 2: L-glutamate gamma-semialdehyde dehydrogenase (EC 1.2.1.88). Genes: CYY_004903 (A0A8J4V7B1)
  L-glutamate 5-semialdehyde + NAD(+) + H2O = L-glutamate + NADH + 2 H(+) [RHEA:30235]
